Organism: Maritalea mobilis. Proteins placed by automatic annotation (unreviewed entries).

Sub-pathway: glutaryl-CoA from L-lysine
Step 6 of 6: dihydrolipoyllysine-residue succinyltransferase (EC 2.3.1.61). Genes: ATL17_2735 (A0A4R6VJ72)
  N(6)-[(R)-dihydrolipoyl]-L-lysyl-[protein] + succinyl-CoA = N(6)-[(R)-S(8)-succinyldihydrolipoyl]-L-lysyl-[protein] + CoA [RHEA:15213]

Pathway: L-lysine degradation via saccharopine pathway (amino-acid degradation) in Maritalea mobilis.
